Organism: Plasmodium gonderi. Proteins placed by automatic annotation (unreviewed entries).

Sub-pathway: IMP from hypoxanthine
Step 1 of 1: hypoxanthine phosphoribosyltransferase (EC 2.4.2.8); xanthine phosphoribosyltransferase (EC 2.4.2.22). Genes: PGO_081130 (A0A1Y1JH58)
  GMP + diphosphate = guanine + 5-phospho-alpha-D-ribose 1-diphosphate [RHEA:25424]
  IMP + diphosphate = hypoxanthine + 5-phospho-alpha-D-ribose 1-diphosphate [RHEA:17973]
  XMP + diphosphate = xanthine + 5-phospho-alpha-D-ribose 1-diphosphate [RHEA:10800]

Pathway: IMP biosynthesis via salvage pathway (purine metabolism) in Plasmodium gonderi.
